A KEGG organism pathway
Organism: Archaeoglobus profundus (Prokaryotes > Archaea > Methanobacteriota > Archaeoglobus)
Projected from a reference pathway through KEGG orthologs, so not all of it need apply to this organism.

## Reaction sequence 1
(1) D-Fructose 6-phosphate <=> D-Mannose 6-phosphate. D-Mannose 6-phosphate <=> D-Fructose 6-phosphate (R00772, EC 5.3.1.8). Catalysed by mannose-1-phosphate guanylyltransferase / mannose-6-phosphate isomerase: Arcpr_1022.
(2) D-Mannose 6-phosphate <=> D-Mannose 1-phosphate (R01818, EC 5.4.2.8). Catalysed by phosphomannomutase / phosphoglucomutase: Arcpr_0278.
(3) D-Mannose 1-phosphate => GDP-mannose. GTP + D-Mannose 1-phosphate <=> Diphosphate + GDP-mannose (R00885, EC 2.7.7.13). Catalysed by mannose-1-phosphate guanylyltransferase / mannose-6-phosphate isomerase: Arcpr_1022.

## Further reactions
- D-Fructose 1,6-bisphosphate => D-Fructose 6-phosphate. D-Fructose 1,6-bisphosphate + H2O <=> D-Fructose 6-phosphate + Orthophosphate (R00762, EC 3.1.3.11). Catalysed by fructose 1,6-bisphosphate aldolase/phosphatase: Arcpr_1256.
- D-Fructose 1,6-bisphosphate <=> D-Glyceraldehyde 3-phosphate. D-Fructose 1,6-bisphosphate <=> Glycerone phosphate + D-Glyceraldehyde 3-phosphate (R01068, EC 4.1.2.13). Catalysed by fructose 1,6-bisphosphate aldolase/phosphatase: Arcpr_1256; fructose-bisphosphate aldolase, class I: Arcpr_0973; fructose-bisphosphate aldolase / 2-amino-3,7-dideoxy-D-threo-hept-6-ulosonate synthase: Arcpr_0817.
- D-Glyceraldehyde 3-phosphate <=> Glycerone phosphate (R01015, EC 5.3.1.1). Catalysed by triosephosphate isomerase (TIM): Arcpr_0267.
- D-Fructose 1-phosphate <=> Glycerone phosphate + D-Glyceraldehyde (R02568, EC 4.1.2.13). Catalysed by fructose 1,6-bisphosphate aldolase/phosphatase: Arcpr_1256; fructose-bisphosphate aldolase, class I: Arcpr_0973; fructose-bisphosphate aldolase / 2-amino-3,7-dideoxy-D-threo-hept-6-ulosonate synthase: Arcpr_0817.
- GDP-mannose => 2-(alpha-D-Mannosyl)-3-phosphoglycerate. GDP-mannose + 3-Phospho-D-glycerate <=> GDP + 2-(alpha-D-Mannosyl)-3-phosphoglycerate (R05768, EC 2.4.1.217). Catalysed by mannosyl-3-phosphoglycerate synthase: Arcpr_0588.
- 2-(alpha-D-Mannosyl)-3-phosphoglycerate => 2-O-(alpha-D-Mannosyl)-D-glycerate. 2-(alpha-D-Mannosyl)-3-phosphoglycerate + H2O <=> 2-O-(alpha-D-Mannosyl)-D-glycerate + Orthophosphate (R05790, EC 3.1.3.70). Catalysed by mannosyl-3-phosphoglycerate phosphatase: Arcpr_0589.
- L-Fuculose 1-phosphate => (S)-Lactaldehyde + Glycerone phosphate. L-Fuculose 1-phosphate <=> Glycerone phosphate + (S)-Lactaldehyde (R02262, EC 4.1.2.17). Catalysed by L-fuculose-phosphate aldolase: Arcpr_0594.

This pathway is Fructose and mannose metabolism - Archaeoglobus profundus.
KEGG pathway apo00051
Class: Metabolism > Carbohydrate metabolism

## Modules complete in this genome
- GDP-Man biosynthesis, Fru-6P => GDP-Man (M01000)
